Pathway: Aldosterone synthesis and secretion - Vicugna pacos (alpaca)
KEGG pathway vpc04925
Organism: Vicugna pacos (alpaca) (Eukaryotes > Animals > Mammals > Artiodactyla)
The steps and any description are KEGG's general ones. This genome's genes are matched to them by orthology.
Class: Organismal Systems > Endocrine system

## Interactions and regulation (reference wiring, genes placed by orthology)
Key: -> activation, -| inhibition, => induced expression, =| repressed expression, --- binding, -+- dissociation, ..> indirect effect, -/- lost interaction, ... state change.
AGT -> AGTR1
AGTR1 -> GNA11/102536841 [GNAQ]
GNA11/102536841 [GNAQ] -> PLCB1 group (PLCB1, PLCB4, PLCB2, PLCB3)
PLCB1 group -> D-myo-Inositol 1,4,5-trisphosphate; Diacylglycerol
PLCB1 group -| KCNK3/KCNK9 (indirect effect)
D-myo-Inositol 1,4,5-trisphosphate -> ITPR1/ITPR2/ITPR3
Diacylglycerol -> PRKCA group (PRKCA, PRKCB, PRKCG, PRKCE)
PRKCA group ..> PRKD3/PRKD2/PRKD1 (phosphorylation)
PRKD3/PRKD2/PRKD1 -> the complex of ATF1 + CREB1 group (CREB1, ATF2, ATF4, CREB3L3, CREB3L4, CREB3L1, CREB3, CREB3L2, CREB5, ATF6B) (phosphorylation)
Calcium cation -> CALM2 group (CALM2, CALM3, CALM1, CALML5, CALML4, 102532310 [CALM])
CALM2 group -> CAMK1D group (CAMK1D, CAMK1, CAMK1G, CAMK2B, CAMK2G, CAMK2D, CAMK2A, CAMK4)
CAMK1D group -> the complex of ATF1 + CREB1 group (phosphorylation)
NR4A2 => STAR
NR4A1 => STAR
CREB1 group => STAR
MC2R -> GNAS/102533381 [GNAS]
GNAS/102533381 [GNAS] -> ADCY1 group (ADCY1, ADCY2, ADCY3, ADCY4, ADCY5, ADCY6, ADCY7, ADCY8, ADCY9)
ADCY1 group -> 3',5'-Cyclic AMP
3',5'-Cyclic AMP -> PRKACB/PRKACA
PRKACB/PRKACA -> the complex of ATF1 + CREB1 group (phosphorylation)
NPPA -> NPR1
NPR1 -> 3',5'-Cyclic GMP
3',5'-Cyclic GMP -> PDE2A

## Genes
102528409: 3 beta-hydroxysteroid dehydrogenase/Delta 5-->4-isomerase-like [K00070; EC 1.1.1.145, 5.3.3.1]
CYP11A1 (102526586): cholesterol side-chain cleavage enzyme, mitochondrial isoform X1 [K00498; EC 1.14.15.6]
CYP21A2 (102526337): steroid 21-hydroxylase isoform X1 [K00513; EC 1.14.14.16]
ATP1A3 (102529041): sodium/potassium-transporting ATPase subunit alpha-3 [K01539; EC 7.2.2.13]
ATP1A1 (102537426): sodium/potassium-transporting ATPase subunit alpha-1 [K01539; EC 7.2.2.13]
ATP1A2 (102542176): sodium/potassium-transporting ATPase subunit alpha-2 isoform X1 [K01539; EC 7.2.2.13]
ATP1A4 (102542760): sodium/potassium-transporting ATPase subunit alpha-4 [K01539; EC 7.2.2.13]
ATP1B3 (102525104): sodium/potassium-transporting ATPase subunit beta-3 [K01540]
ATP1B1 (102527589): sodium/potassium-transporting ATPase subunit beta-1 [K01540]
ATP1B2 (102530700): sodium/potassium-transporting ATPase subunit beta-2 [K01540]
ATP1B4 (102541677): protein ATP1B4 isoform X1 [K01540]
CALM2 (102531096): calmodulin-2 [K02183]
102532310: calmodulin-like [K02183]
CALM3 (102533842): calmodulin-3 [K02183]
CALM1 (102539425): calmodulin-1 [K02183]
CALML5 (102542241): calmodulin-like protein 5 [K02183]
CALML4 (102544854): LOW QUALITY PROTEIN: calmodulin-like protein 4 [K02183]
PRKCA (102541926): protein kinase C alpha type isoform X2 [K02677; EC 2.7.11.13]
AGTR1 (102531032): type-1 angiotensin II receptor [K04166]
MC2R (102533695): adrenocorticotropic hormone receptor [K04200]
PRKACB (102528179): cAMP-dependent protein kinase catalytic subunit beta isoform X1 [K04345; EC 2.7.11.11]
PRKACA (102534902): cAMP-dependent protein kinase catalytic subunit alpha [K04345; EC 2.7.11.11]
ATF4 (102531881): cyclic AMP-dependent transcription factor ATF-4 [K04374]
ATF2 (102542128): cyclic AMP-dependent transcription factor ATF-2 isoform X1 [K04450]
NR4A1 (102529736): nuclear receptor subfamily 4 group A member 1 [K04465]
CAMK2B (102536144): calcium/calmodulin-dependent protein kinase type II subunit beta isoform X1 [K04515; EC 2.7.11.17]
CAMK2G (102541361): calcium/calmodulin-dependent protein kinase type II subunit gamma [K04515; EC 2.7.11.17]
CAMK2D (102543778): calcium/calmodulin-dependent protein kinase type II subunit delta isoform X3 [K04515; EC 2.7.11.17]
CAMK2A (102544405): calcium/calmodulin-dependent protein kinase type II subunit alpha isoform X1 [K04515; EC 2.7.11.17]
GNAS (102528916): LOW QUALITY PROTEIN: neuroendocrine secretory protein 55 [K04632]
102533381: LOW QUALITY PROTEIN: guanine nucleotide-binding protein G(s) subunit alpha isoforms XLas [K04632]
102536841: guanine nucleotide-binding protein G(q) subunit alpha [K04634]
GNA11 (116276519): guanine nucleotide-binding protein subunit alpha-11 [K04635]
CACNA1C (102538871): LOW QUALITY PROTEIN: voltage-dependent L-type calcium channel subunit alpha-1C [K04850]
CACNA1D (102539274): voltage-dependent L-type calcium channel subunit alpha-1D isoform X1 [K04851]
CACNA1F (102540844): voltage-dependent L-type calcium channel subunit alpha-1F isoform X1 [K04853]
CACNA1G (102538143): voltage-dependent T-type calcium channel subunit alpha-1G isoform X3 [K04854]
CACNA1H (102530879): voltage-dependent T-type calcium channel subunit alpha-1H isoform X4 [K04855]
CACNA1I (102530727): LOW QUALITY PROTEIN: voltage-dependent T-type calcium channel subunit alpha-1I [K04856]
CACNA1S (102528399): LOW QUALITY PROTEIN: voltage-dependent L-type calcium channel subunit alpha-1S [K04857]
KCNK3 (102527689): potassium channel subfamily K member 3 [K04914]
KCNK9 (102529431): potassium channel subfamily K member 9 [K04919]
ITPR1 (102535688): LOW QUALITY PROTEIN: inositol 1,4,5-trisphosphate receptor type 1 [K04958]
ITPR2 (102529461): inositol 1,4,5-trisphosphate receptor type 2 [K04959]
ITPR3 (102527986): inositol 1,4,5-trisphosphate receptor type 3 isoform X1 [K04960]
KCNJ5 (102534532): G protein-activated inward rectifier potassium channel 4 [K04999]
ATP2B1 (102525650): plasma membrane calcium-transporting ATPase 1 isoform X2 [K05850; EC 7.2.2.10]
ATP2B3 (102529013): LOW QUALITY PROTEIN: plasma membrane calcium-transporting ATPase 3 [K05850; EC 7.2.2.10]
ATP2B4 (102536572): plasma membrane calcium-transporting ATPase 4 isoform X1 [K05850; EC 7.2.2.10]
ATP2B2 (102542706): plasma membrane calcium-transporting ATPase 2 [K05850; EC 7.2.2.10]
PLCB1 (102529315): 1-phosphatidylinositol 4,5-bisphosphate phosphodiesterase beta-1 isoform X1 [K05858; EC 3.1.4.11]
PLCB4 (102529761): 1-phosphatidylinositol 4,5-bisphosphate phosphodiesterase beta-4 isoform X2 [K05858; EC 3.1.4.11]
PLCB2 (102531845): 1-phosphatidylinositol 4,5-bisphosphate phosphodiesterase beta-2 [K05858; EC 3.1.4.11]
PLCB3 (102538560): LOW QUALITY PROTEIN: 1-phosphatidylinositol 4,5-bisphosphate phosphodiesterase beta-3 [K05858; EC 3.1.4.11]
CAMK4 (102539084): calcium/calmodulin-dependent protein kinase type IV isoform X2 [K05869; EC 2.7.11.17]
CREB1 (102531048): cyclic AMP-responsive element-binding protein 1 isoform X1 [K05870]
PRKD3 (102526402): serine/threonine-protein kinase D3 [K06070; EC 2.7.11.13]
PRKD2 (102533110): serine/threonine-protein kinase D2 [K06070; EC 2.7.11.13]
PRKD1 (102542139): serine/threonine-protein kinase D1 isoform X1 [K06070; EC 2.7.11.13]
LIPE (102531302): hormone-sensitive lipase isoform X6 [K07188; EC 3.1.1.79]
ADCY1 (102538400): LOW QUALITY PROTEIN: adenylate cyclase type 1 [K08041; EC 4.6.1.1]
ADCY2 (102539698): adenylate cyclase type 2 isoform X1 [K08042; EC 4.6.1.1]
ADCY3 (102536207): adenylate cyclase type 3 isoform X5 [K08043; EC 4.6.1.1]
ADCY4 (102544207): adenylate cyclase type 4 [K08044; EC 4.6.1.1]
ADCY5 (102534219): adenylate cyclase type 5 [K08045; EC 4.6.1.1]
ADCY6 (102532587): adenylate cyclase type 6 isoform X1 [K08046; EC 4.6.1.1]
ADCY7 (102529498): adenylate cyclase type 7 isoform X2 [K08047; EC 4.6.1.1]
ADCY8 (102543885): adenylate cyclase type 8 isoform X1 [K08048; EC 4.6.1.1]
ADCY9 (102535401): adenylate cyclase type 9 [K08049; EC 4.6.1.1]
NR4A2 (102533204): nuclear receptor subfamily 4 group A member 2 [K08558]
CAMK1D (102525948): calcium/calmodulin-dependent protein kinase type 1D isoform X1 [K08794; EC 2.7.11.17]
CAMK1 (102529759): calcium/calmodulin-dependent protein kinase type 1 isoform X1 [K08794; EC 2.7.11.17]
CAMK1G (102545162): calcium/calmodulin-dependent protein kinase type 1G isoform X2 [K08794; EC 2.7.11.17]
CREB5 (102540303): cyclic AMP-responsive element-binding protein 5 isoform X5 [K09047]
CREB3L3 (102534415): cyclic AMP-responsive element-binding protein 3-like protein 3 isoform X1 [K09048]
CREB3L4 (102534951): cyclic AMP-responsive element-binding protein 3-like protein 4 isoform X1 [K09048]
CREB3L1 (102538690): cyclic AMP-responsive element-binding protein 3-like protein 1 [K09048]
CREB3 (102541872): cyclic AMP-responsive element-binding protein 3 [K09048]
CREB3L2 (102544965): cyclic AMP-responsive element-binding protein 3-like protein 2 [K09048]
ATF6B (102530505): cyclic AMP-dependent transcription factor ATF-6 beta [K09049]
ATF1 (102544578): activating transcription factor 1 [K09053]
AGT (102543577): angiotensinogen [K09821]
NPR1 (102537431): atrial natriuretic peptide receptor 1 isoform X3 [K12323; EC 4.6.1.2]
NPPA (102533440): natriuretic peptides A [K12334]
LDLR (102533667): low-density lipoprotein receptor isoform X1 [K12473]
DAGLB (102531892): sn1-specific diacylglycerol lipase beta isoform X1 [K13806; EC 3.1.1.116]
DAGLA (102544899): sn1-specific diacylglycerol lipase alpha isoform X2 [K13806; EC 3.1.1.116]
SCARB1 (102540647): scavenger receptor class B member 1 isoform X1 [K13885]
ORAI1 (102534427): calcium release-activated calcium channel protein 1 [K16056]
STAR (102533547): steroidogenic acute regulatory protein, mitochondrial [K16931]
PRKCE (102533967): protein kinase C epsilon type isoform X1 [K18050; EC 2.7.11.13]
PDE2A (102533320): cGMP-dependent 3',5'-cyclic phosphodiesterase isoform X2 [K18283; EC 3.1.4.17]
PRKCB (102526158): protein kinase C beta type isoform X1 [K19662; EC 2.7.11.13]
PRKCG (102542323): protein kinase C gamma type [K19663; EC 2.7.11.13]
